# DNA replication - Bartonella grahamii
KEGG pathway bgr03030
Organism: Bartonella grahamii (Prokaryotes > Bacteria > Alphaproteobacteria > Bartonella)
Projected from a reference pathway through KEGG orthologs, so not all of it need apply to this organism.
Class: Genetic Information Processing > Replication and repair

A complex network of interacting proteins and enzymes is required for DNA replication. Generally, DNA replication follows a multistep enzymatic pathway. At the DNA replication fork, a DNA helicase (DnaB or MCM complex) precedes the DNA synthetic machinery and unwinds the duplex parental DNA in cooperation with the SSB or RPA. On the leading strand, replication occurs continuously in a 5 to 3 direction, whereas on the lagging strand, DNA replication occurs discontinuously by synthesis and joining of short Okazaki fragments. In prokaryotes, the leading strand replication apparatus consists of a DNA polymerase (pol III core), a sliding clamp (beta), and a clamp loader (gamma delta complex). The DNA primase (DnaG) is needed to form RNA primers. Normally, during replication of the lagging-strand DNA template, an RNA primer is removed either by an RNase H or by the 5 to 3 exonuclease activity of DNA pol I, and the DNA ligase joins the Okazaki fragments. In eukaryotes, three DNA polymerases (alpha, delta, and epsilon) have been identified. DNA primase forms a permanent complex with DNA polymerase alpha. PCNA and RFC function as a clamp and a clamp loader. FEN 1 and RNase H1 remove the RNA from the Okazaki fragments and DNA ligase I joins the DNA.

## Genes
- dnaQ (Bgr_00050): DNA polymerase III epsilon chain [K02342; EC 2.7.7.7]
- dnaE (Bgr_12130): DNA polymerase III subunit alpha [K02337; EC 2.7.7.7]
- dnaX (Bgr_02420): DNA polymerase III subunits gamma and tau [K02343; EC 2.7.7.7]
- dnaC (Bgr_10820): DNA polymerase III subunit delta' [K02341; EC 2.7.7.7]
- Bgr_19830: putative DNA polymerase III subunit delta [K02340; EC 2.7.7.7]
- Bgr_06290: DNA polymerase III subunit chi [K02339; EC 2.7.7.7]
- dnaN (Bgr_01170): DNA polymerase III subunit beta [K02338; EC 2.7.7.7]
- dnaB1 (Bgr_06110): replicative DNA helicase DnaB [K02314; EC 5.6.2.3]
- dnaB2 (Bgr_07780): replicative DNA helicase DnaB [K02314; EC 5.6.2.3]
- dnaB3 (Bgr_09780): replicative DNA helicase DnaB [K02314; EC 5.6.2.3]
- dnaB4 (Bgr_14480): replicative DNA helicase DnaB [K02314; EC 5.6.2.3]
- dnaB5 (Bgr_16150): replicative DNA helicase DnaB [K02314; EC 5.6.2.3]
- dnaG (Bgr_14240): DNA primase [K02316; EC 2.7.7.101]
- ssb1 (Bgr_03650): single-strand binding protein [K03111]
- Bgr_07790: single-strand binding protein (fragment) [K03111]
- ssb2 (Bgr_09140): single-strand binding protein [K03111]
- ssb3 (Bgr_09990): single-strand binding protein [K03111]
- ssb4 (Bgr_12380): single-strand binding protein [K03111]
- rnhA (Bgr_04750): ribonuclease HI [K03469; EC 3.1.26.4]
- rnhB (Bgr_04540): ribonuclease HII [K03470; EC 3.1.26.4]
- polA (Bgr_00060): DNA polymerase I [K02335; EC 2.7.7.7]
- ligA (Bgr_13870): DNA ligase [K01972; EC 6.5.1.2]
